One subsystem of AGORA2 Bifidobacterium longum ERR2230120, a genome-scale metabolic model of Bifidobacterium longum ERR2230120, version 2.01: 4 reactions and 7 genes.

1. Acetoacetyl Coenzyme A:Acetate Coa-Transferase, EC 6.2.1.16
   Acetoacetate + ATP + CoA → Acetoacetyl-CoA + AMP + Diphosphate  (cytosol)
   Genes: unknown gene and (ERR2230120.contigs.RAST.CDS.1476 or ERR2230120.contigs.RAST.CDS.215 or ERR2230120.contigs.RAST.CDS.290 or ERR2230120.contigs.RAST.CDS.1611)

2. 2-Oxobutanoate formate lyase, EC 2.3.1.54
   2-Oxobutanoate + CoA → Formate + Propanoyl-CoA  (cytosol)
   Genes: ERR2230120.contigs.RAST.CDS.1718

3. Phosphate acetyltransferase, EC 2.3.1.8
   phosphate + Propanoyl-CoA → CoA + Propanoyl phosphate  (cytosol)
   Genes: ERR2230120.contigs.RAST.CDS.1744

4. Propionate kinase, EC 2.7.2.1
   ADP + Propanoyl phosphate ⇌ ATP + Propionate  (cytosol)
   Genes: ERR2230120.contigs.RAST.CDS.1745

Subsystem: Propanoate metabolism